# RVE1 targets

Organism: Arabidopsis thaliana
Source: PlantRegMap

Targets with a motif in open or footprinted chromatin (423):
A/N-InvC, AAP7, ABCI8, ABF1, ABI2, ACD32.1, ACR12, ADR1-L1, AIF1, ALMT9, AMY3, AP1, ASY1, AT1G01320, AT1G01500, AT1G06470, AT1G10350, AT1G10657, AT1G11660, AT1G12180, AT1G14890, AT1G15125, AT1G17940, AT1G18410, AT1G18420,
AT1G19400, AT1G19900, AT1G21680, AT1G22630, AT1G24267, AT1G26797, AT1G26916, AT1G26920, AT1G26940, AT1G27470, AT1G31772, AT1G32700, AT1G49140, AT1G51090, AT1G53039, AT1G53450, AT1G54020, AT1G54410, AT1G55210, AT1G55535, AT1G56300, AT1G60580, AT1G62045, AT1G64760, AT1G65690,
AT1G67300, AT1G67450, AT1G68500, AT1G69572, AT1G69587, AT1G70820, AT1G71000, AT1G71490, AT1G71500, AT1G72110, AT1G72120, AT1G72890, AT1G73020, AT1G73325, AT1G73760, AT1G73940, AT1G74460, AT1G75640, AT1G76170, AT1G76590, AT1G76954, AT1G77020, AT1G78070, AT2G01720, AT2G02440,
AT2G02750, AT2G04700, AT2G06040, AT2G16365, AT2G16990, AT2G21380, AT2G21580, AT2G22080, AT2G23390, AT2G25190, AT2G27660, AT2G28360, AT2G29628, AT2G30600, AT2G30930, AT2G33390, AT2G33830, AT2G34200, AT2G34990, AT2G35820, AT2G36410, AT2G36470, AT2G37585, AT2G38550, AT2G40081,
AT2G40113, AT2G40130, AT2G42520, AT2G44800, AT2G46170, AT2G46490, AT2G46580, AT3G01310, AT3G02400, AT3G02630, AT3G03030, AT3G03170, AT3G04540, AT3G04550, AT3G05130, AT3G05193, AT3G06145, AT3G06410, AT3G07030, AT3G09540, AT3G09550, AT3G10020, AT3G10300, AT3G10780, AT3G11825,
AT3G11850, AT3G12640, AT3G13240, AT3G13310, AT3G15630, AT3G16010, AT3G16180, AT3G16560, AT3G17020, AT3G17120, AT3G17250, AT3G23570, AT3G27290, AT3G28370, AT3G29000, AT3G47680, AT3G47800, AT3G49370, AT3G49490, AT3G49560, AT3G49630, AT3G51450, AT3G53990, AT3G55070, AT3G56050,
AT3G56720, AT3G57440, AT3G58540, AT3G58676, AT3G60910, AT3G62560, AT4G02340, AT4G03150, AT4G08540, AT4G09012, AT4G10820, AT4G12900, AT4G14230, AT4G15450, AT4G16146, AT4G17670, AT4G17765, AT4G19160, AT4G19190, AT4G19200, AT4G22190, AT4G23610, AT4G25225, AT4G25835, AT4G26370,
AT4G27700, AT4G29610, AT4G30090, AT4G30650, AT4G31270, AT4G33467, AT4G33625, AT4G33700, AT4G33920, AT4G34950, AT4G38050, AT4G38380, AT4G39420, AT5G01880, AT5G02580, AT5G04250, AT5G04750, AT5G05220, AT5G06660, AT5G09445, AT5G09450, AT5G10060, AT5G11610, AT5G14970, AT5G15190,
AT5G15640, AT5G15980, AT5G16680, AT5G17000, AT5G17070, AT5G17460, AT5G21105, AT5G22270, AT5G22860, AT5G22920, AT5G22930, AT5G23550, AT5G24210, AT5G26250, AT5G26731, AT5G27820, AT5G30495, AT5G40180, AT5G40300, AT5G42420, AT5G43440, AT5G44080, AT5G44260, AT5G44730, AT5G49525,
AT5G49850, AT5G52330, AT5G53420, AT5G53480, AT5G53920, AT5G54970, AT5G56670, AT5G57565, AT5G60390, AT5G60548, AT5G61040, AT5G61590, AT5G61950, AT5G62210, AT5G62300, AT5G62360, AT5G62440, AT5G62720, AT5G63190, AT5G64395, AT5G64400, AT5G64550, AT5G64552, AT5G65300, AT5G66053,
AT5G66070, ATL6, ATMS1, ATPC1, ATSAC1, AtSPO22, AZG2, BBX13, BBX28, BBX8, BGAL4, BLH7, BPC2, BRU6, BT4, CAT1, CAT3, CBF4, CBR, CCL, COL9, COR27, CPSF73-II, CRY2, CYCJ18,
CYP705A25, CYP709B3, CYP71B20, CYP76C1, CYP82G1, CYSB, DAD2, DND1, DPE1, DPE2, DREB2A, DRH1, E13L3, ECT6, emb1688, EMB1968, EPR1, ERD4, ERF53, EXL2, EXO70A2, FAMT, FBA6, FBS1, FER,
FER3, Fes1B, FIP1, FKF1, FLA10, ftsh4, FYD, G6PD5, GA2, GAE4, GRIK2, GRP7, HA1, HA2, HAT14, HCAR, HCC1, HDA2, HSC70-1, HSFA2, HSFA6B, HVA22A, IAA1, IQD28, ISA3,
JMJD5, KCS8, KIN2, LCBK1, LCR75, MBF1B, MEE14, MFP1, MGP2, MIR167d, MIR858a, MPK7, MSS1, MT2A, MTO2, MTO3, MYB28, MYB73, NAC046, NAC089, NAC3, NIMIN1, NUC-L1, NYC1, OFP17,
OTP84, PAE2, PANK2, PARC6, PDC2, PDK, PDX2, PECT1, PGR3, PIP5K9, Plsp2A, PRA1.H, PREP1, PRH75, PRMT11, PRR5, PRR9, PUB43, RAP2.2, RCI2A, RD19, RD22, RGXT3, RK3, RLP42,
RLP54, RNR2A, RSH1, RSH3, RUXF, SBH1, SCPL45, SCRL7, SEC61 BETA, SEX1, SK18, SLD1, SMO2-1, SNC1, SNC4, SNRK2.3, SPC98, SPL12, SPR1, SRO2, STO, SVP, SYNC1, TAP38, THIC,
TMK1, TOC1, TPK1, TRM26, TRM9, TUA5, TUB4, TUB9, TZP, UBC2, UBC37, UVR8, VAMP713, VAP27-2, VDAC3, VPS46.2, WCRKC1, WLIM1, WRKY23, WRKY29, XBAT35, XGD1, ZIM

Transcription factor gene: AT5G17300
